indole-3-acetate inactivation VIII

Organism: Musa acuminata
Source: BananaCyc enzyme list, placed on PMN pathways by enzyme name (computationally predicted pathway/genome database)

Identifier: PWY-6219
Synonyms: IAA-amino acid conjugate biosynthesis; indole-3-acetyl-amino acid conjugate biosynthesis; IAA-amide conjugate biosynthesis
Pathway class: Indole-3-acetate Inactivation
Evidence in the reference record: experimental
References: PMID 15659623

Summary (from the reference record of this pathway):
Indole-3-acetic acid (IAA), a prevalent form of auxin, is an important phytohormone that affects many aspects of plant development throughout the whole plant life cycle. IAA also plays a crucial role in allowing plants to respond to the biotic and abiotic stimuli they encounter [PMID 15749753]. IAA is subject to a number of biochemical modifications that regulate its activity and allow plants to fine tune their levels of active auxin [PMID 15749753]. IAA can be conjugated to a number of amino acids through the activity of enzymes with structural similarity to the firefly luciferase family of adenylate forming enzymes [PMID 15659623]. Some of these amino acid modifications can be reversed through the activity of amido hydrolases [PMID 7792259, 10072397], suggesting that some compounds, such as IAA-alanine and IAA-leucine, are storage forms of auxin that can be metabolized to contribute to the pool of free auxin [PMID 15659623]. Other IAA-amino acid conjugates, such as IAA-aspartate, are targeted for further breakdown ([PMID 9733548] (see indole-3-acetate degradation IV) and act as intermediates in IAA catabolic pathways. Given the importance of auxin homeostatic maintenance, the transcripts encoding several IAA-amido synthetases are up-regulated in response to applications of free auxin (rev in [PMID 15659623]). Together with an array of other IAA-based modification pathways (see superpathway of indole-3-acetate conjugate biosynthesis), IAA-amino acid conjugation appears to play a vital role in regulating the active levels of a potent phytohormone.

Steps:
1. (indol-3-yl)acetate + L-phenylalanine + ATP => H+ + indole-3-acetyl-phenylalanine + AMP + diphosphate (EC 6.3; RXN-9084)
   enzyme: indole-3-acetyl-phenylalanine synthetase, encoded by MA10_G18590, MA06_G02290, MA07_G00120, MA03_G31440, MA04_G03470, MA07_G27910, MA04_G07200, MA02_G15340, MA04_G39240, MA05_G01450
2. (indol-3-yl)acetate + L-valine + ATP => H+ + indole-3-acetyl-valine + AMP + diphosphate (EC 6.3; RXN-9083)
   enzyme: indole-3-acetyl-valine synthetase, encoded by MA06_G02290, MA07_G00120, MA03_G31440, MA04_G03470, MA07_G27910, MA04_G07200, MA02_G15340, MA04_G39240, MA05_G01450
3. (indol-3-yl)acetate + L-glutamine + ATP => H+ + indole-3-acetyl-glutamine + AMP + diphosphate (EC 6.3; RXN-2948)
   enzyme: indole-3-acetyl-glutamine synthetase, encoded by MA10_G18590, MA06_G02290, MA07_G00120
   follows step 1
4. (indol-3-yl)acetate + L-glutamate + ATP => H+ + indole-3-acetyl-glutamate + AMP + diphosphate (EC 6.3; RXN-2947)
   enzyme: indole-3-acetyl-glutamate synthetase, encoded by MA10_G18590, MA06_G02290, MA07_G00120, MA03_G31440, MA04_G03470, MA07_G27910, MA04_G07200, MA02_G15340, MA04_G39240, MA05_G01450
   follows step 1, 2
5. (indol-3-yl)acetate + L-aspartate + ATP => H+ + indole-3-acetyl-L-aspartate + AMP + diphosphate (EC 6.3; RXN-2946)
   enzyme: indole-3-acetyl-aspartate synthetase, encoded by MA10_G18590, MA06_G02290, MA07_G00120, MA03_G31440, MA04_G03470, MA07_G27910, MA04_G07200, MA02_G15340, MA04_G39240, MA05_G01450
   follows step 1, 2, 3
6. (indol-3-yl)acetate + L-alanine + ATP => H+ + indole-3-acetyl-L-alanine + AMP + diphosphate (EC 6.3; RXN-2944)
   enzyme: indole-3-acetyl-alanine synthetase, encoded by MA10_G18590, MA06_G02290, MA07_G00120
   follows step 1, 2, 3, 4
7. (indol-3-yl)acetate + L-leucine + ATP => H+ + indole-3-acetyl-L-leucine + diphosphate + AMP (EC 6.3; RXN-2945)
   no enzyme is linked to this step in the database
   follows step 1, 2, 3, 4, 5

Genes (10): MA10_G18590, MA06_G02290, MA07_G00120, MA03_G31440, MA04_G03470, MA07_G27910, MA04_G07200, MA02_G15340, MA04_G39240, MA05_G01450
